Organism: Phyllostachys edulis
Source: MapMan bin assignment (PLAZA 5.0)

Genes assigned to this bin (2):
- PH02Gene17892
- PH02Gene35420

MapMan bin: Protein homeostasis > ubiquitin-proteasome system > ubiquitin-fold protein conjugation > Cullin-based ubiquitylation complexes > CUL4-DDB1 E3 ubiquitin ligase complexes > COP10-DET1 module > E2 conjugating enzyme variant component COP10
Identifier: 19.2.2.8.3.3.1
Parent bin: Protein homeostasis > ubiquitin-proteasome system > ubiquitin-fold protein conjugation > Cullin-based ubiquitylation complexes > CUL4-DDB1 E3 ubiquitin ligase complexes > COP10-DET1 module
